Organism: Marinithermofilum abyssi. Proteins placed by automatic annotation (unreviewed entries).

Member: galactokinase (EC 2.7.1.6). Genes: galK (GCM10011571_18350, A0A8J2VHK0)
  alpha-D-galactose + ATP = alpha-D-galactose 1-phosphate + ADP + H(+) [RHEA:13553]
Member: UDP-glucose--hexose-1-phosphate uridylyltransferase (EC 2.7.7.12). Genes: galT (GCM10011571_18360, A0A8J2Y980)
  alpha-D-galactose 1-phosphate + UDP-alpha-D-glucose = alpha-D-glucose 1-phosphate + UDP-alpha-D-galactose [RHEA:13989]
Member: UDP-glucose 4-epimerase (EC 5.1.3.2). Genes: galE (GCM10011571_18340, A0A8J2VHM9)
  UDP-alpha-D-glucose = UDP-alpha-D-galactose [RHEA:22168]

Pathway: galactose metabolism (carbohydrate metabolism) in Marinithermofilum abyssi.
